Organism: Daucus carota
Source: MapMan bin assignment (PLAZA 5.0)

Genes assigned to this bin (14):
DCAR_001088, DCAR_003770, DCAR_004296, DCAR_007327, DCAR_008262, DCAR_009025, DCAR_009855, DCAR_013951, DCAR_014920, DCAR_015017, DCAR_017624, DCAR_017768, DCAR_020423, DCAR_030293

MapMan bin: RNA biosynthesis > transcriptional regulation > transcription factor (PLATZ)
Identifier: 15.5.41
Parent bin: RNA biosynthesis > transcriptional regulation
